Pyridoxine 5'-phosphate biosynthesis in Musicola paradisiaca Ech703

Class: Cofactor biosynthesis. Proteins placed by automatic annotation (unreviewed entries).

Sub-pathway: pyridoxine 5'-phosphate from D-erythrose 4-phosphate
Step 1 of 5: erythrose-4-phosphate dehydrogenase (EC 1.2.1.72). Genes: epd (Dd703_0553, C6C8Z3)
  D-erythrose 4-phosphate + NAD(+) + H2O = 4-phospho-D-erythronate + NADH + 2 H(+) [RHEA:12056]
Step 2 of 5: 4-phosphoerythronate dehydrogenase (EC 1.1.1.290). Genes: pdxB (Dd703_2578, C6C9T3)
  4-phospho-D-erythronate + NAD(+) = (R)-3-hydroxy-2-oxo-4-phosphooxybutanoate + NADH + H(+) [RHEA:18829]
Step 3 of 5: phosphoserine transaminase (EC 2.6.1.52). Genes: serC (Dd703_2240, C6C7T5)
  O-phospho-L-serine + 2-oxoglutarate = 3-phosphooxypyruvate + L-glutamate [RHEA:14329]
  4-(phosphooxy)-L-threonine + 2-oxoglutarate = (R)-3-hydroxy-2-oxo-4-phosphooxybutanoate + L-glutamate [RHEA:16573]
Step 4 of 5: 4-hydroxythreonine-4-phosphate dehydrogenase (EC 1.1.1.262). Genes: pdxA (Dd703_0603, C6C9G3)
  4-(phosphooxy)-L-threonine + NAD(+) = 3-amino-2-oxopropyl phosphate + CO2 + NADH [RHEA:32275]
Step 5 of 5: pyridoxine 5'-phosphate synthase (EC 2.6.99.2). Genes: pdxJ (Dd703_2782, C6CAR1)
  3-amino-2-oxopropyl phosphate + 1-deoxy-D-xylulose 5-phosphate = pyridoxine 5'-phosphate + phosphate + 2 H2O + H(+) [RHEA:15265]
